Butanoate metabolism in Faecalibaculum rodentium Alo17
Subsystem of EMBL GEMs Faecalibaculum rodentium Alo17, a genome-scale metabolic model of Faecalibaculum rodentium Alo17. It holds 3 reactions and 1 gene.
The model file names no subsystems; reactions are grouped by the subsystem or pathway that their identifiers have in BiGG, VMH, KEGG or MetaCyc, so a group may be only a fragment of its pathway.

1. Butyrate kinase (BUTKr), EC 2.7.2.7
   ATP + Butyrate (n-C4:0) => ADP + Butanoyl phosphate  (cytosol)

2. Phosphate butyryltransferase (PBUTT), EC 2.3.1.19
   Butanoyl-CoA + Phosphate <=> CoA + Butanoyl phosphate  (cytosol)
   Genes: WP_067560043.1

3. HCO3 equilibration reaction (HCO3E), EC 4.2.1.1
   CO2 + H2O <=> H+ + Bicarbonate  (cytosol)
   Genes: none (spontaneous)